Cobalamine/B12 biosynthesis in Methyloradius palustris Zm11

Genome GCF_019703875.1 (Betaproteobacteria); 6 of 24 orthologous groups present.

- CysG, Uroporphyrinogen-III C-methyltransferase (COG0007; EC 2.1.1.107): ZMTM_RS02085 (WP_221764693.1, 254 aa), ZMTM_RS03620 (WP_221764966.1, 462 aa)
  uroporphyrinogen III + 2 S-adenosyl-L-methionine = precorrin-2 + 2 S-adenosyl-L-homocysteine + H(+)
- PduO, Cob(II)alamin adenosyltransferase (COG2096; EC 2.5.1.17): ZMTM_RS03445 (WP_221765554.1, 181 aa)
  (1) 2 cob(II)alamin + reduced [electron-transfer flavoprotein] + 2 ATP = 2 adenosylcob(III)alamin + 2 triphosphate + oxidized [electron-transfer flavoprotein] + 3 H(+). (2) 2 cob(II)yrinate a,c diamide + reduced [electron-transfer flavoprotein] + 2 ATP = 2 adenosylcob(III)yrinate a,c-diamide + 2 triphosphate + oxidized [electron-transfer flavoprotein] + 3 H(+)
- CbiB, Cobalamin biosynthesis protein CobD/CbiB (COG1270; EC 6.3.1.10): ZMTM_RS12580 (WP_221764171.1, 304 aa)
  (1) (R)-1-aminopropan-2-yl phosphate + adenosylcob(III)yrate + ATP = adenosylcob(III)inamide phosphate + ADP + phosphate + H(+). (2) (R)-1-aminopropan-2-ol + adenosylcob(III)yrate + ATP = adenosylcob(III)inamide + ADP + phosphate + H(+)
- CobU, Adenosyl cobinamide kinase/adenosyl cobinamide phosphate guanylyltransferase (COG2087; EC 2.7.7.62;EC 2.7.1.156): ZMTM_RS00660 (WP_221764441.1, 174 aa)
  adenosylcob(III)inamide phosphate + GTP + H(+) = adenosylcob(III)inamide-GDP + diphosphate; (1) adenosylcob(III)inamide + GTP = adenosylcob(III)inamide phosphate + GDP + H(+). (2) adenosylcob(III)inamide + ATP = adenosylcob(III)inamide phosphate + ADP + H(+)
- CobS, Cobalamin synthase CobS (adenosylcobinamide-GDP ribazoletransferase) (COG0368; EC 2.7.8.26): ZMTM_RS00630 (WP_221764435.1, 255 aa)
  (1) alpha-ribazole + adenosylcob(III)inamide-GDP = adenosylcob(III)alamin + GMP + H(+). (2) alpha-ribazole 5'-phosphate + adenosylcob(III)inamide-GDP = adenosylcob(III)alamin 5'-phosphate + GMP + H(+)
- CobT, NaMN:DMB phosphoribosyltransferase (COG2038; EC 2.4.2.21): ZMTM_RS00625 (WP_221764434.1, 346 aa)
  5,6-dimethylbenzimidazole + nicotinate beta-D-ribonucleotide = alpha-ribazole 5'-phosphate + nicotinate + H(+)
Not found in this genome: CobF (COG2243), CobJ (COG1010), CobM (COG2875), CobK (COG2099), CobL (COG2241), CobL (COG2242), CobH (COG2082), CobB (COG1797), CobN (COG1429), CobT2 (COG4547), BtuR (COG2109), CobQ (COG1492), CobY (COG2266), CbiK (COG4822), SirB (COG2138), CbiG (COG2073), CbiD (COG1903), CbiZ (COG1865)
